Transport, Inner Membrane in Pseudonocardia spinosispora DSM 44797
Subsystem of EMBL GEMs Pseudonocardia spinosispora DSM 44797, a genome-scale metabolic model of Pseudonocardia spinosispora DSM 44797. It holds 154 reactions and 113 genes.
The model file names no subsystems; reactions are grouped by the subsystem or pathway that their identifiers have in BiGG, VMH, KEGG or MetaCyc, so a group may be only a fragment of its pathway.

1. 1,2 diacylglycerol transport via flipping (periplasm to cytoplasm, n-C12:0)
   1,2-Diacyl-sn-glycerol (didodecanoyl, n-C12:0) [periplasm] -> 1,2-Diacyl-sn-glycerol (didodecanoyl, n-C12:0) [cytosol]

2. 1,2 diacylglycerol transport via flipping (periplasm to cytoplasm, n-C14:0)
   1,2-Diacyl-sn-glycerol (ditetradecanoyl, n-C14:0) [periplasm] -> 1,2-Diacyl-sn-glycerol (ditetradecanoyl, n-C14:0) [cytosol]

3. 1,2 diacylglycerol transport via flipping (periplasm to cytoplasm, n-C16:1)
   1,2-Diacyl-sn-glycerol (dihexadec-9-enoyl, n-C16:1) [periplasm] -> 1,2-Diacyl-sn-glycerol (dihexadec-9-enoyl, n-C16:1) [cytosol]

4. 1,2 diacylglycerol transport via flipping (periplasm to cytoplasm, n-C18:0)
   1,2-Diacyl-sn-glycerol (dioctadecanoyl, n-C18:0) [periplasm] -> 1,2-Diacyl-sn-glycerol (dioctadecanoyl, n-C18:0) [cytosol]

5. 1,3-propanediol transporter (facilitated diffusion, periplasm)
   1,3-Propanediol [periplasm] <-> 1,3-Propanediol [cytosol]

6. 2-Acyl-sn-glycero-3-phosphatidate (n-C16:0) transporter via facilitated diffusion (periplasm)
   2-hexadecanoyl-sn-glycerol 3-phosphate [periplasm] -> 2-hexadecanoyl-sn-glycerol 3-phosphate [cytosol]

7. 2-Acyl-sn-glycero-3-phosphatidate (n-C18:1) transporter via facilitated diffusion (periplasm)
   2-octadec-11-enoyl-sn-glycerol 3-phosphate [periplasm] -> 2-octadec-11-enoyl-sn-glycerol 3-phosphate [cytosol]

8. 2-Acyl-sn-glycero-3-phosphoethanolamine (n-C12:0) transporter via facilitated diffusion (periplasm)
   2-Acyl-sn-glycero-3-phosphoethanolamine (n-C12:0) [periplasm] -> 2-Acyl-sn-glycero-3-phosphoethanolamine (n-C12:0) [cytosol]

9. 2-Acyl-sn-glycero-3-phosphoethanolamine (n-C14:0) transporter via facilitated diffusion (periplasm)
   2-Acyl-sn-glycero-3-phosphoethanolamine (n-C14:0) [periplasm] -> 2-Acyl-sn-glycero-3-phosphoethanolamine (n-C14:0) [cytosol]

10. 2-Acyl-sn-glycero-3-phosphoethanolamine (n-C14:1) transporter via facilitated diffusion (periplasm)
   2-Acyl-sn-glycero-3-phosphoethanolamine (n-C14:1) [periplasm] -> 2-Acyl-sn-glycero-3-phosphoethanolamine (n-C14:1) [cytosol]

11. 2-Acyl-sn-glycero-3-phosphoethanolamine (n-C16:0) transporter via facilitated diffusion (periplasm)
   2-Acyl-sn-glycero-3-phosphoethanolamine (n-C16:0) [periplasm] -> 2-Acyl-sn-glycero-3-phosphoethanolamine (n-C16:0) [cytosol]

12. 2-Acyl-sn-glycero-3-phosphoethanolamine (n-C16:1) transporter via facilitated diffusion (periplasm)
   2-Acyl-sn-glycero-3-phosphoethanolamine (n-C16:1) [periplasm] -> 2-Acyl-sn-glycero-3-phosphoethanolamine (n-C16:1) [cytosol]

13. 2-Acyl-sn-glycero-3-phosphoethanolamine (n-C18:0) transporter via facilitated diffusion (periplasm)
   2-Acyl-sn-glycero-3-phosphoethanolamine (n-C18:0) [periplasm] -> 2-Acyl-sn-glycero-3-phosphoethanolamine (n-C18:0) [cytosol]

14. 2-Acyl-sn-glycero-3-phosphoethanolamine (n-C18:1) transporter via facilitated diffusion (periplasm)
   2-Acyl-sn-glycero-3-phosphoethanolamine (n-C18:1) [periplasm] -> 2-Acyl-sn-glycero-3-phosphoethanolamine (n-C18:1) [cytosol]

15. 2-Acyl-sn-glycero-3-phosphoglycerol (n-C12:0) transporter via facilitated diffusion (periplasm)
   2-Acyl-sn-glycero-3-phosphoglycerol (n-C12:0) [periplasm] -> 2-Acyl-sn-glycero-3-phosphoglycerol (n-C12:0) [cytosol]

16. 2-Acyl-sn-glycero-3-phosphoglycerol (n-C14:0) transporter via facilitated diffusion (periplasm)
   2-Acyl-sn-glycero-3-phosphoglycerol (n-C14:0) [periplasm] -> 2-Acyl-sn-glycero-3-phosphoglycerol (n-C14:0) [cytosol]

17. 2-Acyl-sn-glycero-3-phosphoglycerol (n-C14:1) transporter via facilitated diffusion (periplasm)
   2-Acyl-sn-glycero-3-phosphoglycerol (n-C14:1) [periplasm] -> 2-Acyl-sn-glycero-3-phosphoglycerol (n-C14:1) [cytosol]

18. 2-Acyl-sn-glycero-3-phosphoglycerol (n-C16:0) transporter via facilitated diffusion (periplasm)
   2-Acyl-sn-glycero-3-phosphoglycerol (n-C16:0) [periplasm] -> 2-Acyl-sn-glycero-3-phosphoglycerol (n-C16:0) [cytosol]

19. 2-Acyl-sn-glycero-3-phosphoglycerol (n-C16:1) transporter via facilitated diffusion (periplasm)
   2-Acyl-sn-glycero-3-phosphoglycerol (n-C16:1) [periplasm] -> 2-Acyl-sn-glycero-3-phosphoglycerol (n-C16:1) [cytosol]

20. 2-Acyl-sn-glycero-3-phosphoglycerol (n-C18:0) transporter via facilitated diffusion (periplasm)
   2-Acyl-sn-glycero-3-phosphoglycerol (n-C18:0) [periplasm] -> 2-Acyl-sn-glycero-3-phosphoglycerol (n-C18:0) [cytosol]

21. 2-Acyl-sn-glycero-3-phosphoglycerol (n-C18:1) transporter via facilitated diffusion (periplasm)
   2-Acyl-sn-glycero-3-phosphoglycerol (n-C18:1) [periplasm] -> 2-Acyl-sn-glycero-3-phosphoglycerol (n-C18:1) [cytosol]

22. 2DHGLCNkt tpp
   H+ [periplasm] + 2-Dehydro-D-gluconate [periplasm] -> H+ [cytosol] + 2-Dehydro-D-gluconate [cytosol]
   Genes: WP_051342118.1

23. 3,4DHBZ1t LPAREN pp RPAREN
   H+ [periplasm] + 3,4-Dihydroxybenzoate [periplasm] <-> H+ [cytosol] + 3,4-Dihydroxybenzoate [cytosol]
   Genes: WP_028935972.1

24. 4-hydroxybenzoaldehyde transport in via proton symport  (periplasm)
   H+ [periplasm] + 4-Hydroxybenzaldehyde [periplasm] -> H+ [cytosol] + 4-Hydroxybenzaldehyde [cytosol]

25. 4 hydroxyphenylacetate transport in via proton symport periplasm
   H+ [periplasm] + 4-Hydroxyphenylacetate [periplasm] -> H+ [cytosol] + 4-Hydroxyphenylacetate [cytosol]
   Genes: WP_028938186.1 or WP_051341368.1 or WP_051341485.1 or WP_051342717.1 or WP_051343452.1

26. 5-Dehydro-D-gluconate transport via proton symport, reversible (periplasm)
   5-Dehydro-D-gluconate [periplasm] + H+ [periplasm] <-> 5-Dehydro-D-gluconate [cytosol] + H+ [cytosol]
   Genes: WP_028933296.1

27. N-acetylneuraminate proton symport (periplasm)
   N-Acetylneuraminate [periplasm] + H+ [periplasm] -> N-Acetylneuraminate [cytosol] + H+ [cytosol]
   Genes: WP_028936547.1

28. Acetate reversible transport via proton symport (periplasm)
   Acetate [periplasm] + H+ [periplasm] <-> Acetate [cytosol] + H+ [cytosol]
   Genes: WP_084216127.1 or WP_084216396.1

29. Na+/Acetate symport (periplasm)
   Acetate [periplasm] + Sodium [periplasm] <-> Acetate [cytosol] + Sodium [cytosol]
   Genes: WP_037077062.1 or WP_084216127.1

30. 2-oxoglutarate reversible transport via symport (periplasm)
   2-Oxoglutarate [periplasm] + H+ [periplasm] <-> 2-Oxoglutarate [cytosol] + H+ [cytosol]
   Genes: WP_028936504.1 or WP_051342755.1

31. D-alanyl-D-alanine (DalaDala) transport via ABC system (periplasm)
   ATP [cytosol] + H2O [cytosol] + D-Alanyl-D-alanine [periplasm] -> ADP [cytosol] + D-Alanyl-D-alanine [cytosol] + H+ [cytosol] + Phosphate [cytosol]
   Genes: (WP_028933032.1 and WP_028937558.1 and WP_028937562.1 and WP_028938577.1 and WP_037080266.1) or (WP_028937556.1 and WP_028937558.1 and WP_028937562.1 and WP_028938577.1 and WP_037080266.1)

32. Allantoin transport in via proton symport (periplasm)
   Allantoin [periplasm] + H+ [periplasm] <-> Allantoin [cytosol] + H+ [cytosol]
   Genes: WP_028937070.1

33. Aerobactin transport via ABC system (periplasm)
   ATP [cytosol] + H2O [cytosol] + Aerobactin [periplasm] -> ADP [cytosol] + Aerobactin [cytosol] + H+ [cytosol] + Phosphate [cytosol]

34. L-asparagine reversible transport via proton symport (periplasm)
   L-Asparagine [periplasm] + H+ [periplasm] <-> L-Asparagine [cytosol] + H+ [cytosol]
   Genes: WP_084215983.1

35. Arsenite transporter via sodium antiport (periplasm)
   Arsenite [cytosol] + Sodium [periplasm] -> Sodium [cytosol] + Arsenite [periplasm]
   Genes: WP_037080329.1

36. Aspartate transport via proton symport (2 H) (periplasm)
   L-Aspartate [periplasm] + 2 H+ [periplasm] -> L-Aspartate [cytosol] + 2 H+ [cytosol]
   Genes: WP_084216396.1

37. Butanesulfonate transport via ABC system (periplasm)
   ATP [cytosol] + H2O [cytosol] + Butanesulfonate [periplasm] -> ADP [cytosol] + Butanesulfonate [cytosol] + H+ [cytosol] + Phosphate [cytosol]
   Genes: (WP_028932193.1 and WP_037074546.1 and WP_037080122.1) or (WP_028933922.1 and WP_028933924.1 and WP_028936939.1) or (WP_028933922.1 and WP_028936938.1 and WP_028936939.1) or (WP_028936319.1 and WP_084215897.1 and WP_084216643.1) or (WP_028936320.1 and WP_028938684.1 and WP_028938686.1)

38. Butyrate transport via proton symport, reversible (periplasm)
   Butyrate (n-C4:0) [periplasm] + H+ [periplasm] <-> Butyrate (n-C4:0) [cytosol] + H+ [cytosol]
   Genes: WP_028935222.1 or WP_084216127.1

39. Butyrate transport via sodium symport (periplasm)
   Butyrate (n-C4:0) [periplasm] + Sodium [periplasm] -> Butyrate (n-C4:0) [cytosol] + Sodium [cytosol]
   Genes: WP_084216127.1

40. Benzoate transport in via proton symport (periplasm)
   H+ [periplasm] + Benzoate [periplasm] -> H+ [cytosol] + Benzoate [cytosol]
   Genes: WP_028934397.1 or WP_084216396.1

41. L-Cysteinylglycine (Cys-Gly) transport via ABC system (periplasm)
   ATP [cytosol] + H2O [cytosol] + Cys-Gly [periplasm] -> ADP [cytosol] + Cys-Gly [cytosol] + H+ [cytosol] + Phosphate [cytosol]
   Genes: (WP_028933032.1 and WP_028937558.1 and WP_028937562.1 and WP_028938577.1 and WP_037080266.1) or (WP_028937556.1 and WP_028937558.1 and WP_028937562.1 and WP_028938577.1 and WP_037080266.1)

42. Choline transport via ABC system (periplasm)
   ATP [cytosol] + H2O [cytosol] + Choline [periplasm] -> ADP [cytosol] + Choline [cytosol] + H+ [cytosol] + Phosphate [cytosol]
   Genes: WP_028934602.1 and WP_028934603.1 and WP_051343382.1

43. CITt kt
   Citrate [periplasm] + H+ [periplasm] -> Citrate [cytosol] + H+ [cytosol]
   Genes: WP_028934640.1

44. L-carnitine transport via ABC system (periplasm)
   ATP [cytosol] + H2O [cytosol] + L-Carnitine [periplasm] -> ADP [cytosol] + L-Carnitine [cytosol] + H+ [cytosol] + Phosphate [cytosol]
   Genes: WP_028934602.1 and WP_028934603.1 and WP_051343382.1

45. L-carnitine outward transport (H+ antiport)
   L-Carnitine [periplasm] + H+ [periplasm] <-> L-Carnitine [cytosol] + H+ [cytosol]
   Genes: WP_028937159.1

46. D-carnitine outward transport (H+ antiport)
   D-Carnitine [periplasm] + H+ [periplasm] <-> D-Carnitine [cytosol] + H+ [cytosol]
   Genes: WP_028937159.1

47. Crotonobetaine transport via ABC system (periplasm)
   ATP [cytosol] + H2O [cytosol] + Crotonobetaine [periplasm] -> ADP [cytosol] + Crotonobetaine [cytosol] + H+ [cytosol] + Phosphate [cytosol]

48. Cronobetaine outward transport (H+ antiport)
   Crotonobetaine [periplasm] + H+ [periplasm] <-> Crotonobetaine [cytosol] + H+ [cytosol]
   Genes: WP_028937159.1

49. D-lactate transport via proton symport (periplasm)
   H+ [periplasm] + D-Lactate [periplasm] <-> H+ [cytosol] + D-Lactate [cytosol]
   Genes: WP_028936952.1 or WP_028937765.1

50. Ethanesulfonate transport via ABC system (periplasm)
   ATP [cytosol] + H2O [cytosol] + Ethanesulfonate [periplasm] -> ADP [cytosol] + Ethanesulfonate [cytosol] + H+ [cytosol] + Phosphate [cytosol]
   Genes: (WP_028932193.1 and WP_037074546.1 and WP_037080122.1) or (WP_028933922.1 and WP_028933924.1 and WP_028936939.1) or (WP_028933922.1 and WP_028936938.1 and WP_028936939.1) or (WP_028936320.1 and WP_028938684.1 and WP_028938686.1) or (WP_028936938.1 and WP_028936939.1 and WP_028936942.1)

51. Ethanol reversible transport via diffusion (periplasm)
   Ethanol [periplasm] <-> Ethanol [cytosol]
   Genes: none (spontaneous)

52. Iron (III) transport via ABC system (GTP) (periplasm)
   GTP [cytosol] + H2O [cytosol] + Fe3+ [periplasm] -> Fe3+ [cytosol] + GDP [cytosol] + H+ [cytosol] + Phosphate [cytosol]
   Genes: WP_084216878.1

53. Enterochelin transport2 via ABC system periplasm
   ATP [cytosol] + Enterochelin [cytosol] + H2O [cytosol] -> ADP [cytosol] + H+ [cytosol] + Phosphate [cytosol] + Enterochelin [periplasm]
   Genes: WP_028936749.1

54. Enterochelin transport (secretion)
   Enterochelin [cytosol] + H+ [periplasm] -> H+ [cytosol] + Enterochelin [periplasm]
   Genes: WP_028936987.1

55. Fumarate transport via proton symport (2 H) (periplasm)
   Fumarate [periplasm] + 2 H+ [periplasm] -> Fumarate [cytosol] + 2 H+ [cytosol]
   Genes: WP_084216396.1

56. L-galactonate transport via proton symport (periplasm)
   L-Galactonate [periplasm] + H+ [periplasm] -> L-Galactonate [cytosol] + H+ [cytosol]
   Genes: WP_028935710.1 or WP_051341368.1 or WP_051342344.1

57. D-galactose transport in via proton symport (periplasm)
   D-Galactose [periplasm] + H+ [periplasm] -> D-Galactose [cytosol] + H+ [cytosol]
   Genes: WP_051341759.1

58. D-galacturonate transport via proton symport, reversible (periplasm)
   D-Galacturonate [periplasm] + H+ [periplasm] <-> D-Galacturonate [cytosol] + H+ [cytosol]
   Genes: WP_051342037.1

59. D-gluconate transport via proton symport, reversible (periplasm)
   D-Gluconate [periplasm] + H+ [periplasm] <-> D-Gluconate [cytosol] + H+ [cytosol]
   Genes: WP_028933296.1 or WP_028936013.1

60. D-glucose transport in via proton symport (periplasm)
   D-Glucose [periplasm] + H+ [periplasm] -> D-Glucose [cytosol] + H+ [cytosol]
   Genes: WP_028934373.1 or WP_051341759.1

61. D-glucuronate transport via proton symport, reversible (periplasm)
   D-Glucuronate [periplasm] + H+ [periplasm] <-> D-Glucuronate [cytosol] + H+ [cytosol]
   Genes: WP_051342037.1

62. Glycine betaine transport via ABC system (periplasm)
   ATP [cytosol] + H2O [cytosol] + Glycine betaine [periplasm] -> ADP [cytosol] + Glycine betaine [cytosol] + H+ [cytosol] + Phosphate [cytosol]
   Genes: WP_028934602.1 and WP_028934603.1 and WP_051343382.1

63. Glycine betaine transport via proton symport (periplasm)
   Glycine betaine [periplasm] + H+ [periplasm] -> Glycine betaine [cytosol] + H+ [cytosol]
   Genes: WP_028937159.1

64. Glycolate transport via proton symport, reversible (periplasm)
   Glycolate [periplasm] + H+ [periplasm] <-> Glycolate [cytosol] + H+ [cytosol]
   Genes: WP_028936952.1 or WP_028937765.1

65. Glycolate transport via sodium symport (periplasm)
   Glycolate [periplasm] + Sodium [periplasm] -> Glycolate [cytosol] + Sodium [cytosol]
   Genes: WP_037077062.1

66. Glycerol transport via channel (periplasm)
   Glycerol [cytosol] <-> Glycerol [periplasm]
   Genes: WP_028933872.1 (can also be spontaneous)

67. H2O transport via diffusion (periplasm)
   H2O [periplasm] <-> H2O [cytosol]
   Genes: none (spontaneous)

68. Hexanoate transport via proton symport, reversible (periplasm)
   H+ [periplasm] + Hexanoate (n-C6:0) [periplasm] <-> H+ [cytosol] + Hexanoate (n-C6:0) [cytosol]
   Genes: WP_028935222.1

69. L-histidine transport via ABC system (periplasm), EC 3.6.3.21
   ATP [cytosol] + H2O [cytosol] + L-Histidine [periplasm] -> ADP [cytosol] + H+ [cytosol] + L-Histidine [cytosol] + Phosphate [cytosol]
   Genes: WP_028934283.1 and WP_084215785.1

70. L-histidine reversible transport via proton symport (periplasm)
   H+ [periplasm] + L-Histidine [periplasm] <-> H+ [cytosol] + L-Histidine [cytosol]
   Genes: WP_084216645.1

71. L-idonate transport via proton symport, reversible (periplasm), EC 3.6.3
   H+ [periplasm] + L-Idonate [periplasm] <-> H+ [cytosol] + L-Idonate [cytosol]
   Genes: WP_028933296.1

72. L-isoleucine transport via ABC system (periplasm)
   ATP [cytosol] + H2O [cytosol] + L-Isoleucine [periplasm] -> ADP [cytosol] + H+ [cytosol] + L-Isoleucine [cytosol] + Phosphate [cytosol]
   Genes: (WP_028933914.1 and WP_028935912.1 and WP_028935914.1 and WP_051342669.1 and WP_051342825.1) or (WP_028933916.1 and WP_028935913.1 and WP_028935914.1 and WP_037081012.1 and WP_084215995.1) or (WP_028935913.1 and WP_028935914.1 and WP_037081012.1 and WP_051342669.1 and WP_051342825.1) or (WP_028935913.1 and WP_028935914.1 and WP_037081012.1 and WP_051342669.1 and WP_084215995.1)

73. L-isoleucine reversible transport via proton symport (periplasm)
   H+ [periplasm] + L-Isoleucine [periplasm] <-> H+ [cytosol] + L-Isoleucine [cytosol]

74. Na+/myo-inositol symporter (periplasm)
   Myo-Inositol [periplasm] + Sodium [periplasm] -> Myo-Inositol [cytosol] + Sodium [cytosol]
   Genes: WP_037078381.1

75. Isethionate transport via ABC system (periplasm)
   ATP [cytosol] + H2O [cytosol] + Isethionic acid [periplasm] -> ADP [cytosol] + H+ [cytosol] + Isethionic acid [cytosol] + Phosphate [cytosol]
   Genes: (WP_028932193.1 and WP_037074546.1 and WP_037080122.1) or (WP_028933922.1 and WP_028933924.1 and WP_028936939.1) or (WP_028933922.1 and WP_028936938.1 and WP_028936939.1) or (WP_028936319.1 and WP_084215897.1 and WP_084216643.1) or (WP_028936320.1 and WP_028938684.1 and WP_028938686.1) or (WP_028936938.1 and WP_028936939.1 and WP_028936942.1)

76. Lactose transport via proton aniport (periplasm)
   Lactose [cytosol] + H+ [periplasm] -> H+ [cytosol] + Lactose [periplasm]
   Genes: WP_028937417.1 or WP_084215817.1

77. L-leucine transport via ABC system (periplasm)
   ATP [cytosol] + H2O [cytosol] + L-Leucine [periplasm] -> ADP [cytosol] + H+ [cytosol] + L-Leucine [cytosol] + Phosphate [cytosol]
   Genes: (WP_028933914.1 and WP_028935914.1 and WP_051342669.1 and WP_051342825.1) or (WP_028933914.1 and WP_028935912.1 and WP_028935914.1 and WP_051342669.1 and WP_051342825.1) or (WP_028933916.1 and WP_028935912.1 and WP_028935913.1 and WP_028935914.1 and WP_084215995.1) or (WP_028933916.1 and WP_028935913.1 and WP_028935914.1 and WP_037081012.1 and WP_084215995.1) or (WP_028935912.1 and WP_028935913.1 and WP_028935914.1 and WP_051342669.1 and WP_051342825.1) or (WP_028935912.1 and WP_028935913.1 and WP_028935914.1 and WP_051342669.1 and WP_084215995.1) or (WP_028935913.1 and WP_028935914.1 and WP_037081012.1 and WP_051342669.1 and WP_051342825.1) or (WP_028935913.1 and WP_028935914.1 and WP_037081012.1 and WP_051342669.1 and WP_084215995.1)

78. L-lactate reversible transport via proton symport (periplasm)
   H+ [periplasm] + L-Lactate [periplasm] <-> H+ [cytosol] + L-Lactate [cytosol]
   Genes: WP_028936952.1 or WP_028937765.1

79. D-Malate transport via proton symport (2 H) (periplasm)
   2 H+ [periplasm] + D-Malate [periplasm] -> 2 H+ [cytosol] + D-Malate [cytosol]
   Genes: WP_084216396.1

80. Malate transport via proton symport (2 H) (periplasm)
   2 H+ [periplasm] + L-Malate [periplasm] -> 2 H+ [cytosol] + L-Malate [cytosol]
   Genes: WP_084216396.1

81. Methanesulfonate transport via ABC system (periplasm)
   ATP [cytosol] + H2O [cytosol] + Methanesulfonate [periplasm] -> ADP [cytosol] + H+ [cytosol] + Methanesulfonate [cytosol] + Phosphate [cytosol]
   Genes: (WP_028932193.1 and WP_037074546.1 and WP_037080122.1) or (WP_028933922.1 and WP_028933924.1 and WP_028936939.1) or (WP_028933922.1 and WP_028936938.1 and WP_028936939.1) or (WP_028936320.1 and WP_028938684.1 and WP_028938686.1) or (WP_028936938.1 and WP_028936939.1 and WP_028936942.1)

82. Oxaloacetate transport via proton symport 2 H  periplasm
   2 H+ [periplasm] + Oxaloacetate [periplasm] -> 2 H+ [cytosol] + Oxaloacetate [cytosol]
   Genes: WP_051341313.1 or WP_084216396.1

83. Orotate transport via proton symport (2 H) (periplasm)
   2 H+ [periplasm] + Orotate [periplasm] -> 2 H+ [cytosol] + Orotate [cytosol]
   Genes: WP_084216396.1

84. Phosphatidate transport via ABC system (n-C12:0, periplasm)
   ATP [cytosol] + H2O [cytosol] + 1,2-didodecanoyl-sn-glycerol 3-phosphate [cytosol] -> ADP [cytosol] + H+ [cytosol] + Phosphate [cytosol] + 1,2-didodecanoyl-sn-glycerol 3-phosphate [periplasm]
   Genes: WP_028932242.1 or WP_028935272.1 or WP_084215976.1

85. Phosphatidate transport via ABC system (n-C14:0, periplasm)
   ATP [cytosol] + H2O [cytosol] + 1,2-ditetradecanoyl-sn-glycerol 3-phosphate [cytosol] -> ADP [cytosol] + H+ [cytosol] + Phosphate [cytosol] + 1,2-ditetradecanoyl-sn-glycerol 3-phosphate [periplasm]
   Genes: WP_028932242.1 or WP_028935272.1 or WP_084215976.1

86. Phosphatidate transport via ABC system (n-C16:0, periplasm)
   ATP [cytosol] + H2O [cytosol] + 1,2-dihexadecanoyl-sn-glycerol 3-phosphate [cytosol] -> ADP [cytosol] + H+ [cytosol] + Phosphate [cytosol] + 1,2-dihexadecanoyl-sn-glycerol 3-phosphate [periplasm]
   Genes: WP_028932242.1 or WP_028935272.1 or WP_084215976.1

87. Phosphatidate transport via ABC system (n-C16:1, periplasm)
   ATP [cytosol] + H2O [cytosol] + 1,2-dihexadec-9-enoyl-sn-glycerol 3-phosphate [cytosol] -> ADP [cytosol] + H+ [cytosol] + Phosphate [cytosol] + 1,2-dihexadec-9-enoyl-sn-glycerol 3-phosphate [periplasm]
   Genes: WP_028932242.1 or WP_028935272.1 or WP_084215976.1

88. Phosphatidate transport via ABC system (n-C18:0, periplasm)
   ATP [cytosol] + H2O [cytosol] + 1,2-dioctadecanoyl-sn-glycerol 3-phosphate [cytosol] -> ADP [cytosol] + H+ [cytosol] + Phosphate [cytosol] + 1,2-dioctadecanoyl-sn-glycerol 3-phosphate [periplasm]
   Genes: WP_028932242.1 or WP_028935272.1 or WP_084215976.1

89. Phosphatidate transport via ABC system (n-C18:1, periplasm)
   ATP [cytosol] + H2O [cytosol] + 1,2-dioctadec-11-enoyl-sn-glycerol 3-phosphate [cytosol] -> ADP [cytosol] + H+ [cytosol] + Phosphate [cytosol] + 1,2-dioctadec-11-enoyl-sn-glycerol 3-phosphate [periplasm]
   Genes: WP_028932242.1 or WP_028935272.1 or WP_084215976.1

90. Phenylacetic acid transport via sodium symport MSF
   Sodium [periplasm] + Phenylacetic acid [periplasm] <-> Sodium [cytosol] + Phenylacetic acid [cytosol]

91. Phosphatidylethanolamine transport via ABC system (n-C12:0, periplasm)
   ATP [cytosol] + H2O [cytosol] + Phosphatidylethanolamine (didodecanoyl, n-C12:0) [cytosol] -> ADP [cytosol] + H+ [cytosol] + Phosphate [cytosol] + Phosphatidylethanolamine (didodecanoyl, n-C12:0) [periplasm]
   Genes: WP_028932242.1 or WP_028935272.1 or WP_028938429.1 or WP_084215976.1

92. Phosphatidylethanolamine transport via ABC system (n-C14:0, periplasm)
   ATP [cytosol] + H2O [cytosol] + Phosphatidylethanolamine (ditetradecanoyl, n-C14:0) [cytosol] -> ADP [cytosol] + H+ [cytosol] + Phosphate [cytosol] + Phosphatidylethanolamine (ditetradecanoyl, n-C14:0) [periplasm]
   Genes: WP_028932242.1 or WP_028935272.1 or WP_084215976.1

93. Phosphatidylethanolamine transport via ABC system (n-C14:1, periplasm)
   ATP [cytosol] + H2O [cytosol] + Phosphatidylethanolamine (ditetradec-7-enoyl, n-C14:1) [cytosol] -> ADP [cytosol] + H+ [cytosol] + Phosphate [cytosol] + Phosphatidylethanolamine (ditetradec-7-enoyl, n-C14:1) [periplasm]
   Genes: WP_028932242.1 or WP_028935272.1 or WP_084215976.1

94. Phosphatidylethanolamine transport via ABC system (n-C16:0, periplasm)
   ATP [cytosol] + H2O [cytosol] + Phosphatidylethanolamine (dihexadecanoyl, n-C16:0) [cytosol] -> ADP [cytosol] + H+ [cytosol] + Phosphate [cytosol] + Phosphatidylethanolamine (dihexadecanoyl, n-C16:0) [periplasm]
   Genes: WP_028932242.1 or WP_028935272.1 or WP_028938429.1 or WP_084215976.1

95. Phosphatidylethanolamine transport via ABC system (n-C16:1, periplasm)
   ATP [cytosol] + H2O [cytosol] + Phosphatidylethanolamine (dihexadec-9enoyl, n-C16:1) [cytosol] -> ADP [cytosol] + H+ [cytosol] + Phosphate [cytosol] + Phosphatidylethanolamine (dihexadec-9enoyl, n-C16:1) [periplasm]
   Genes: WP_028932242.1 or WP_028935272.1 or WP_028938429.1 or WP_084215976.1

96. Phosphatidylethanolamine transport via ABC system (n-C18:0, periplasm)
   ATP [cytosol] + H2O [cytosol] + Phosphatidylethanolamine (dioctadecanoyl, n-C18:0) [cytosol] -> ADP [cytosol] + H+ [cytosol] + Phosphate [cytosol] + Phosphatidylethanolamine (dioctadecanoyl, n-C18:0) [periplasm]
   Genes: WP_028932242.1 or WP_028935272.1 or WP_028938429.1 or WP_084215976.1

97. Phosphatidylethanolamine transport via ABC system (n-C18:1, periplasm)
   ATP [cytosol] + H2O [cytosol] + Phosphatidylethanolamine (dioctadec-11-enoyl, n-C18:1) [cytosol] -> ADP [cytosol] + H+ [cytosol] + Phosphate [cytosol] + Phosphatidylethanolamine (dioctadec-11-enoyl, n-C18:1) [periplasm]
   Genes: WP_028932242.1 or WP_028935272.1 or WP_028938429.1 or WP_084215976.1

98. Phosphatidylglycerol transport via ABC system (n-C12:0, periplasm)
   ATP [cytosol] + H2O [cytosol] + Phosphatidylglycerol (didodecanoyl, n-C12:0) [cytosol] -> ADP [cytosol] + H+ [cytosol] + Phosphate [cytosol] + Phosphatidylglycerol (didodecanoyl, n-C12:0) [periplasm]
   Genes: WP_028932242.1 or WP_028935272.1 or WP_084215976.1

99. Phosphatidylglycerol transport via ABC system (n-C14:0, periplasm)
   ATP [cytosol] + H2O [cytosol] + Phosphatidylglycerol (ditetradecanoyl, n-C14:0) [cytosol] -> ADP [cytosol] + H+ [cytosol] + Phosphate [cytosol] + Phosphatidylglycerol (ditetradecanoyl, n-C14:0) [periplasm]
   Genes: WP_028932242.1 or WP_028935272.1 or WP_084215976.1

100. Phosphatidylglycerol transport via ABC system (n-C14:1, periplasm)
   ATP [cytosol] + H2O [cytosol] + Phosphatidylglycerol (ditetradec-7-enoyl, n-C14:1) [cytosol] -> ADP [cytosol] + H+ [cytosol] + Phosphate [cytosol] + Phosphatidylglycerol (ditetradec-7-enoyl, n-C14:1) [periplasm]
   Genes: WP_028932242.1 or WP_028935272.1 or WP_084215976.1

101. Phosphatidylglycerol transport via ABC system (n-C16:0, periplasm)
   ATP [cytosol] + H2O [cytosol] + Phosphatidylglycerol (dihexadecanoyl, n-C16:0) [cytosol] -> ADP [cytosol] + H+ [cytosol] + Phosphate [cytosol] + Phosphatidylglycerol (dihexadecanoyl, n-C16:0) [periplasm]
   Genes: WP_028932242.1 or WP_028935272.1 or WP_084215976.1

102. Phosphatidylglycerol transport via ABC system (n-C16:1, periplasm)
   ATP [cytosol] + H2O [cytosol] + Phosphatidylglycerol (dihexadec-9-enoyl, n-C16:1) [cytosol] -> ADP [cytosol] + H+ [cytosol] + Phosphate [cytosol] + Phosphatidylglycerol (dihexadec-9-enoyl, n-C16:1) [periplasm]
   Genes: WP_028932242.1 or WP_028935272.1 or WP_084215976.1

103. Phosphatidylglycerol transport via ABC system (n-C18:0, periplasm)
   ATP [cytosol] + H2O [cytosol] + Phosphatidylglycerol (dioctadecanoyl, n-C18:0) [cytosol] -> ADP [cytosol] + H+ [cytosol] + Phosphate [cytosol] + Phosphatidylglycerol (dioctadecanoyl, n-C18:0) [periplasm]
   Genes: WP_028932242.1 or WP_028935272.1 or WP_084215976.1

104. Phosphatidylglycerol transport via ABC system (n-C18:1, periplasm)
   ATP [cytosol] + H2O [cytosol] + Phosphatidylglycerol (dioctadec-11-enoyl, n-C18:1) [cytosol] -> ADP [cytosol] + H+ [cytosol] + Phosphate [cytosol] + Phosphatidylglycerol (dioctadec-11-enoyl, n-C18:1) [periplasm]
   Genes: WP_028932242.1 or WP_028935272.1 or WP_084215976.1

105. Phosphatidylglycerophosphate transport via ABC system (n-C16:0, periplasm)
   ATP [cytosol] + H2O [cytosol] + Phosphatidylglycerophosphate (dihexadecanoyl, n-C16:0) [cytosol] -> ADP [cytosol] + H+ [cytosol] + Phosphate [cytosol] + Phosphatidylglycerophosphate (dihexadecanoyl, n-C16:0) [periplasm]
   Genes: WP_028932242.1 or WP_028935272.1 or WP_028938429.1 or WP_084215976.1

106. Protoheme transport via ABC system (periplasm), EC 3.6.3.41
   ATP [cytosol] + H2O [cytosol] + Protoheme [cytosol] -> ADP [cytosol] + H+ [cytosol] + Phosphate [cytosol] + Protoheme [periplasm]

107. Phenol transport in via proton symport (periplasm)
   H+ [periplasm] + Phenol [periplasm] -> H+ [cytosol] + Phenol [cytosol]

108. L-phenylalanine reversible transport via proton symport (periplasm)
   H+ [periplasm] + L-Phenylalanine [periplasm] <-> H+ [cytosol] + L-Phenylalanine [cytosol]
   Genes: WP_084216645.1

109. Inorganic diphosphatase (one proton translocation) (periplasm), EC 3.6.1.1
   H2O [cytosol] + Diphosphate [cytosol] -> 2 Phosphate [cytosol] + H+ [periplasm]
   Genes: WP_028934167.1

110. L-proline transport via ABC system (periplasm)
   ATP [cytosol] + H2O [cytosol] + L-Proline [periplasm] -> ADP [cytosol] + H+ [cytosol] + Phosphate [cytosol] + L-Proline [cytosol]
   Genes: WP_028934602.1 and WP_028934603.1 and WP_051343382.1

111. L-proline reversible transport via proton symport (periplasm)
   H+ [periplasm] + L-Proline [periplasm] <-> H+ [cytosol] + L-Proline [cytosol]
   Genes: WP_028937159.1 or WP_051342691.1

112. L-Prolinylglycine (Pro-Gly) transport via ABC system (periplasm)
   ATP [cytosol] + H2O [cytosol] + L-Prolinylglycine [periplasm] -> ADP [cytosol] + H+ [cytosol] + Phosphate [cytosol] + L-Prolinylglycine [cytosol]
   Genes: (WP_028933032.1 and WP_028937558.1 and WP_028937562.1 and WP_028938577.1 and WP_037080266.1) or (WP_028937556.1 and WP_028937558.1 and WP_028937562.1 and WP_028938577.1 and WP_037080266.1)

113. Putrescine transport via ABC system (periplasm), EC 3.6.3.31
   ATP [cytosol] + H2O [cytosol] + Putrescine [periplasm] -> ADP [cytosol] + H+ [cytosol] + Phosphate [cytosol] + Putrescine [cytosol]
   Genes: WP_028933563.1 or (WP_028937482.1 and WP_028937483.1 and WP_028937484.1 and WP_028937485.1)

114. Putrescine transport in via proton symport
   H+ [periplasm] + Putrescine [periplasm] -> H+ [cytosol] + Putrescine [cytosol]
   Genes: WP_028938143.1

115. P XYLtpp
   P-methyltoluene [periplasm] <-> P-methyltoluene [cytosol]

116. Pyridoxamine import
   Pyridoxamine [periplasm] -> Pyridoxamine [cytosol]

117. Pyruvate reversible transport via proton symport (periplasm)
   H+ [periplasm] + Pyruvate [periplasm] <-> H+ [cytosol] + Pyruvate [cytosol]
   Genes: WP_084216127.1

118. Pyruvate transport via sodium symport
   Sodium [periplasm] + Pyruvate [periplasm] -> Sodium [cytosol] + Pyruvate [cytosol]
   Genes: WP_084216127.1

119. D-ribose transport via ABC system (periplasm), EC 3.6.3.17
   ATP [cytosol] + H2O [cytosol] + D-Ribose [periplasm] -> ADP [cytosol] + H+ [cytosol] + Phosphate [cytosol] + D-Ribose [cytosol]
   Genes: WP_037078610.1 or (WP_028933196.1 and WP_037075423.1 and WP_051341722.1)

120. Salmochelin S4 transport via ABC system periplasm
   ATP [cytosol] + H2O [cytosol] + Salmochelin-S4 [cytosol] -> ADP [cytosol] + H+ [cytosol] + Phosphate [cytosol] + Salmochelin-S4 [periplasm]
   Genes: WP_028936749.1

121. Shikimate transport in via proton symport (periplasm)
   H+ [periplasm] + Shikimate [periplasm] -> H+ [cytosol] + Shikimate [cytosol]
   Genes: WP_028936943.1 or WP_084216941.1

122. Spermidine transport via ABC system (periplasm), EC 3.6.3.31
   ATP [cytosol] + H2O [cytosol] + Spermidine [periplasm] -> ADP [cytosol] + H+ [cytosol] + Phosphate [cytosol] + Spermidine [cytosol]
   Genes: WP_028937482.1 and WP_028937483.1 and WP_028937484.1 and WP_028937485.1

123. Succinate transport via proton symport (2 H) (periplasm)
   2 H+ [periplasm] + Succinate [periplasm] -> 2 H+ [cytosol] + Succinate [cytosol]
   Genes: WP_084216396.1

124. Sulfoacetate transport via ABC system (periplasm)
   ATP [cytosol] + H2O [cytosol] + Sulfoacetate [periplasm] -> ADP [cytosol] + H+ [cytosol] + Phosphate [cytosol] + Sulfoacetate [cytosol]
   Genes: (WP_028932193.1 and WP_037074546.1 and WP_037080122.1) or (WP_028933922.1 and WP_028933924.1 and WP_028936939.1) or (WP_028933922.1 and WP_028936938.1 and WP_028936939.1) or (WP_028936320.1 and WP_028938684.1 and WP_028938686.1)

125. D Tartrate facilitated transport periplasm
   D-tartrate [periplasm] <-> D-tartrate [cytosol]

126. L-tryptophan reversible transport via proton symport (periplasm)
   H+ [periplasm] + L-Tryptophan [periplasm] <-> H+ [cytosol] + L-Tryptophan [cytosol]
   Genes: WP_084216645.1

127. L-tyrosine reversible transport via proton symport (periplasm)
   H+ [periplasm] + L-Tyrosine [periplasm] <-> H+ [cytosol] + L-Tyrosine [cytosol]
   Genes: WP_084216645.1

128. UHBZ1t LPAREN pp RPAREN
   H+ [periplasm] + 4-Hydroxybenzoate [periplasm] <-> 4-Hydroxybenzoate [cytosol] + H+ [cytosol]
   Genes: WP_028935972.1

129. Urea transport via facilitate diffusion (periplasm)
   Urea [periplasm] <-> Urea [cytosol]
   Genes: WP_028933872.1

130. L-valine transport via ABC system (periplasm)
   ATP [cytosol] + H2O [cytosol] + L-Valine [periplasm] -> ADP [cytosol] + H+ [cytosol] + Phosphate [cytosol] + L-Valine [cytosol]
   Genes: (WP_028933914.1 and WP_028935912.1 and WP_028935914.1 and WP_051342669.1 and WP_051342825.1) or (WP_028933916.1 and WP_028935913.1 and WP_028935914.1 and WP_037081012.1 and WP_084215995.1) or (WP_028935913.1 and WP_028935914.1 and WP_037081012.1 and WP_051342669.1 and WP_051342825.1) or (WP_028935913.1 and WP_028935914.1 and WP_037081012.1 and WP_051342669.1 and WP_084215995.1)

131. L-valine reversible transport via proton symport (periplasm)
   H+ [periplasm] + L-Valine [periplasm] <-> H+ [cytosol] + L-Valine [cytosol]

132. Vanillinproton symport transport
   H+ [periplasm] + Vanillin [periplasm] <-> H+ [cytosol] + Vanillin [cytosol]
   Genes: WP_037078537.1

133. D-xylose transport via ABC system (periplasm)
   ATP [cytosol] + H2O [cytosol] + D-Xylose [periplasm] -> ADP [cytosol] + H+ [cytosol] + Phosphate [cytosol] + D-Xylose [cytosol]
   Genes: (WP_028937303.1 and WP_028937305.1 and WP_037075141.1) or (WP_028937303.1 and WP_028937305.1 and WP_037081260.1)

134. D-xylose transport in via proton symport (periplasm)
   H+ [periplasm] + D-Xylose [periplasm] -> H+ [cytosol] + D-Xylose [cytosol]
   Genes: WP_037075424.1

135. L-arabinose transport via ABC system (periplasm), EC 3.6.3.17
   ATP [cytosol] + H2O [cytosol] + L-Arabinose [periplasm] -> ADP [cytosol] + L-Arabinose [cytosol] + H+ [cytosol] + Phosphate [cytosol]
   Genes: WP_028937060.1 and WP_037078610.1 and WP_084216528.1

136. L-arabinose transport via proton antiport (periplasm)
   L-Arabinose [cytosol] + H+ [periplasm] -> H+ [cytosol] + L-Arabinose [periplasm]
   Genes: WP_028937417.1 or WP_084215817.1

137. L-arginine transport via ABC system (periplasm), EC 3.6.3.21
   ATP [cytosol] + H2O [cytosol] + L-Arginine [periplasm] -> ADP [cytosol] + L-Arginine [cytosol] + H+ [cytosol] + Phosphate [cytosol]
   Genes: WP_028934283.1 and WP_084215785.1

138. Arginine/agmatine antiport (periplasm)
   Agmatine [cytosol] + L-Arginine [periplasm] <-> L-Arginine [cytosol] + Agmatine [periplasm]
   Genes: WP_028933119.1

139. Arginine/ornithine antiporter (periplasm)
   Ornithine [cytosol] + L-Arginine [periplasm] <-> L-Arginine [cytosol] + Ornithine [periplasm]
   Genes: WP_051341756.1

140. L-arginine transport out via proton antiport (cytoplasm to periplasm)
   L-Arginine [cytosol] + H+ [periplasm] -> H+ [cytosol] + L-Arginine [periplasm]
   Genes: WP_028934025.1

141. Arsenate reversible transport via symport (periplasm)
   H+ [periplasm] + Arsenate [periplasm] <-> Arsenate [cytosol] + H+ [cytosol]

142. Arsenate transporter via sodium antiport (periplasm)
   Arsenate [cytosol] + Sodium [periplasm] -> Sodium [cytosol] + Arsenate [periplasm]
   Genes: WP_037080329.1

143. L-cysteine uptake via ABC system (periplasm), EC 3.6.3.21
   ATP [cytosol] + H2O [cytosol] + L-Cysteine [periplasm] -> ADP [cytosol] + L-Cysteine [cytosol] + H+ [cytosol] + Phosphate [cytosol]
   Genes: WP_037075483.1 and WP_037076680.1 and WP_051342071.1

144. L-cysteine export via facilitated transport
   L-Cysteine [cytosol] -> L-Cysteine [periplasm]
   Genes: WP_037078833.1

145. D-arabinose transport via ABC system (periplasm)
   ATP [cytosol] + H2O [cytosol] + D Arabinose [periplasm] -> ADP [cytosol] + H+ [cytosol] + Phosphate [cytosol] + D Arabinose [cytosol]
   Genes: WP_028937060.1 and WP_037078610.1 and WP_084216528.1

146. D-arabinose transport via proton antiport (periplasm)
   H+ [periplasm] + D Arabinose [cytosol] -> H+ [cytosol] + D Arabinose [periplasm]
   Genes: WP_028937417.1 or WP_037078298.1

147. Glutathione export via ABC system (cytoplasm to periplasm)
   ATP [cytosol] + Reduced glutathione [cytosol] + H2O [cytosol] -> ADP [cytosol] + H+ [cytosol] + Phosphate [cytosol] + Reduced glutathione [periplasm]
   Genes: WP_051342218.1

148. Reduced glutathione via ABC system (periplasm)
   ATP [cytosol] + H2O [cytosol] + Reduced glutathione [periplasm] -> ADP [cytosol] + Reduced glutathione [cytosol] + H+ [cytosol] + Phosphate [cytosol]
   Genes: (WP_028935987.1 and WP_028935988.1 and WP_028935989.1 and WP_051341672.1) or (WP_028935988.1 and WP_028935989.1 and WP_028937563.1 and WP_051341672.1)

149. L-lysine transport via ABC system (periplasm), EC 3.6.3.21
   ATP [cytosol] + H2O [cytosol] + L-Lysine [periplasm] -> ADP [cytosol] + H+ [cytosol] + L-Lysine [cytosol] + Phosphate [cytosol]
   Genes: WP_028934283.1 and WP_084215785.1

150. L-lysine transport out via proton antiport (cytoplasm to periplasm)
   L-Lysine [cytosol] + H+ [periplasm] -> H+ [cytosol] + L-Lysine [periplasm]
   Genes: WP_028934025.1 or WP_028937390.1

151. Melibiose transport in via symport (periplasm)
   H+ [periplasm] + Melibiose [periplasm] -> H+ [cytosol] + Melibiose [cytosol]

152. Melibiose transport in via antiport (periplasm)
   Melibiose [cytosol] + H+ [periplasm] -> H+ [cytosol] + Melibiose [periplasm]
   Genes: WP_028937417.1 or WP_084215817.1

153. L-threonine transport via ABC system (periplasm)
   ATP [cytosol] + H2O [cytosol] + L-Threonine [periplasm] -> ADP [cytosol] + H+ [cytosol] + Phosphate [cytosol] + L-Threonine [cytosol]
   Genes: (WP_028933914.1 and WP_028935912.1 and WP_028935914.1 and WP_051342669.1 and WP_051342825.1) or (WP_028933916.1 and WP_028935913.1 and WP_028935914.1 and WP_037081012.1 and WP_084215995.1) or (WP_028935913.1 and WP_028935914.1 and WP_037081012.1 and WP_051342669.1 and WP_051342825.1) or (WP_028935913.1 and WP_028935914.1 and WP_037081012.1 and WP_051342669.1 and WP_084215995.1)

154. L-threonine efflux transport via proton antiport (periplasm)
   L-Threonine [cytosol] + H+ [periplasm] -> H+ [cytosol] + L-Threonine [periplasm]
   Genes: WP_051341313.1

Genes: WP_051342118.1, WP_028935972.1, WP_028938186.1, WP_051341368.1, WP_051341485.1, WP_051342717.1, WP_051343452.1, WP_028933296.1, WP_028936547.1, WP_084216127.1, WP_084216396.1, WP_037077062.1, WP_028936504.1, WP_051342755.1, WP_028933032.1, WP_028937558.1, WP_028937562.1, WP_028938577.1, WP_037080266.1, WP_028937556.1, WP_028937070.1, WP_028937060.1, WP_037078610.1, WP_084216528.1, WP_028937417.1, WP_084215817.1, WP_028934283.1, WP_084215785.1, WP_028933119.1, WP_051341756.1, WP_028934025.1, WP_084215983.1, WP_037080329.1, WP_028932193.1, WP_037074546.1, WP_037080122.1, WP_028933922.1, WP_028933924.1, WP_028936939.1, WP_028936938.1, WP_028936319.1, WP_084215897.1, WP_084216643.1, WP_028936320.1, WP_028938684.1, WP_028938686.1, WP_028935222.1, WP_028934397.1, WP_028934602.1, WP_028934603.1, WP_051343382.1, WP_028934640.1, WP_028937159.1, WP_037075483.1, WP_037076680.1, WP_051342071.1, WP_037078833.1, WP_037078298.1, WP_028936952.1, WP_028937765.1, WP_028936942.1, WP_084216878.1, WP_028936749.1, WP_028936987.1, WP_028935710.1, WP_051342344.1, WP_051341759.1, WP_051342037.1, WP_028936013.1, WP_028934373.1, WP_028933872.1, WP_051342218.1, WP_028935987.1, WP_028935988.1, WP_028935989.1, WP_051341672.1, WP_028937563.1, WP_084216645.1, WP_028933914.1, WP_028935912.1, WP_028935914.1, WP_051342669.1, WP_051342825.1, WP_028933916.1, WP_028935913.1, WP_037081012.1, WP_084215995.1, WP_037078381.1, WP_028937390.1, WP_051341313.1, WP_028932242.1, WP_028935272.1, WP_084215976.1, WP_028938429.1, WP_028934167.1, WP_051342691.1, WP_028933563.1, WP_028937482.1, WP_028937483.1, WP_028937484.1, WP_028937485.1, WP_028938143.1, WP_028933196.1, WP_037075423.1, WP_051341722.1, WP_028936943.1, WP_084216941.1, WP_037078537.1, WP_028937303.1, WP_028937305.1, WP_037075141.1, WP_037081260.1, WP_037075424.1